A KEGG organism pathway
Organism: Sodalis ligni (Prokaryotes > Bacteria > Enterobacteria > Sodalis)
The steps and any description are KEGG's general ones. This genome's genes are matched to them by orthology.

Reaction sequence 1:
1) alpha-D-Glucose => alpha-D-Glucose 6-phosphate. ATP + alpha-D-Glucose <=> ADP + alpha-D-Glucose 6-phosphate (R01786, EC 2.7.1.2). Catalysed by glucokinase: glk (GTU79_19880).
2) alpha-D-Glucose 6-phosphate <=> D-Fructose 6-phosphate (R13199, EC 5.3.1.9). Catalysed by glucose-6-phosphate isomerase: pgi (GTU79_27940).
3) D-Fructose 6-phosphate => D-Fructose 1,6-bisphosphate. ATP + D-Fructose 6-phosphate <=> ADP + D-Fructose 1,6-bisphosphate (R00756, EC 2.7.1.11). Catalysed by 6-phosphofructokinase 1: pfkA (GTU79_28710); 6-phosphofructokinase 2: pfkB (GTU79_14065).
4) D-Fructose 1,6-bisphosphate <=> Glycerone phosphate + D-Glyceraldehyde 3-phosphate (R01068, EC 4.1.2.13). Catalysed by fructose-bisphosphate aldolase, class II: fbaA (GTU79_04275), GTU79_23785; fructose-bisphosphate aldolase, class I: fbaB (GTU79_16050).
5) Glycerone phosphate <=> D-Glyceraldehyde 3-phosphate. D-Glyceraldehyde 3-phosphate <=> Glycerone phosphate (R01015, EC 5.3.1.1). Catalysed by triosephosphate isomerase (TIM): tpiA (GTU79_28670).
6) D-Glyceraldehyde 3-phosphate <=> 3-Phospho-D-glyceroyl phosphate. D-Glyceraldehyde 3-phosphate + Orthophosphate + NAD+ <=> 3-Phospho-D-glyceroyl phosphate + NADH + H+ (R01061, EC 1.2.1.12). Catalysed by glyceraldehyde 3-phosphate dehydrogenase (phosphorylating): gap (GTU79_10845), gapA (GTU79_15725).
7) 3-Phospho-D-glyceroyl phosphate <=> 3-Phospho-D-glycerate. ATP + 3-Phospho-D-glycerate <=> ADP + 3-Phospho-D-glyceroyl phosphate (R01512, EC 2.7.2.3). Catalysed by phosphoglycerate kinase: pgk (GTU79_04270).
8) 3-Phospho-D-glycerate <=> 2-Phospho-D-glycerate. 2-Phospho-D-glycerate <=> 3-Phospho-D-glycerate (R01518, EC 5.4.2.11). Catalysed by 2,3-bisphosphoglycerate-dependent phosphoglycerate mutase: gpmA (GTU79_07785); 2,3-bisphosphoglycerate-dependent phosphoglycerate mutase: gpmB (GTU79_23485).
9) 2-Phospho-D-glycerate <=> Phosphoenolpyruvate. 2-Phospho-D-glycerate <=> Phosphoenolpyruvate + H2O (R00658, EC 4.2.1.11). Catalysed by enolase 1/2/3: eno (GTU79_22725).
10) Phosphoenolpyruvate => Pyruvate. ATP + Pyruvate <=> ADP + Phosphoenolpyruvate (R00200, EC 2.7.1.40). Catalysed by pyruvate kinase: pykF (GTU79_14310).

Reaction sequence 2:
1) Pyruvate + Thiamin diphosphate => 2-(alpha-Hydroxyethyl)thiamine diphosphate. Pyruvate + Thiamin diphosphate <=> 2-(alpha-Hydroxyethyl)thiamine diphosphate + CO2 (R00014, EC 1.2.4.1). Catalysed by pyruvate dehydrogenase E1 component: aceE (GTU79_23030).
2) 2-(alpha-Hydroxyethyl)thiamine diphosphate + Enzyme N6-(lipoyl)lysine <=> [Dihydrolipoyllysine-residue acetyltransferase] S-acetyldihydrolipoyllysine + Thiamin diphosphate (R03270, EC 1.2.4.1). Catalysed by pyruvate dehydrogenase E1 component: aceE.
3) [Dihydrolipoyllysine-residue acetyltransferase] S-acetyldihydrolipoyllysine <=> Acetyl-CoA + Enzyme N6-(dihydrolipoyl)lysine. Acetyl-CoA + Enzyme N6-(dihydrolipoyl)lysine <=> CoA + [Dihydrolipoyllysine-residue acetyltransferase] S-acetyldihydrolipoyllysine (R02569, EC 2.3.1.12). Catalysed by pyruvate dehydrogenase E2 component (dihydrolipoyllysine-residue acetyltransferase): aceF (GTU79_23025).
Alternative to steps 1-3: Pyruvate => Acetyl-CoA. Pyruvate + CoA + NAD+ <=> Acetyl-CoA + CO2 + NADH + H+ (R00209, EC 1.2.1.104). Catalysed by pyruvate dehydrogenase E1 component: aceE; dihydrolipoyl dehydrogenase: lpdA (GTU79_23020); pyruvate dehydrogenase E2 component (dihydrolipoyllysine-residue acetyltransferase): aceF. Alternatively: 2 Reduced ferredoxin + Acetyl-CoA + CO2 + 2 H+ <=> 2 Oxidized ferredoxin + Pyruvate + CoA (R01196, EC 1.2.7.1). Catalysed by pyruvate-ferredoxin/flavodoxin oxidoreductase: GTU79_10600, nifJ (GTU79_15130). Alternatively: Pyruvate + CoA + Oxidized flavodoxin <=> Acetyl-CoA + CO2 + Reduced flavodoxin (R10866, EC 1.2.8.1). Catalysed by pyruvate-ferredoxin/flavodoxin oxidoreductase: GTU79_10600, nifJ.
4) Enzyme N6-(dihydrolipoyl)lysine <=> Enzyme N6-(lipoyl)lysine. Enzyme N6-(dihydrolipoyl)lysine + NAD+ <=> Enzyme N6-(lipoyl)lysine + NADH + H+ (R07618, EC 1.8.1.4). Catalysed by dihydrolipoyl dehydrogenase: lpdA.

Further reactions:
D-Fructose 1,6-bisphosphate => D-Fructose 6-phosphate. D-Fructose 1,6-bisphosphate + H2O <=> D-Fructose 6-phosphate + Orthophosphate (R00762, EC 3.1.3.11). Catalysed by fructose-1,6-bisphosphatase II: glpX (GTU79_28655); fructose-1,6-bisphosphatase I: fbp (GTU79_23870).
alpha-D-Glucose <=> beta-D-Glucose (R01602, EC 5.1.3.3). Catalysed by aldose 1-epimerase: galM (GTU79_07790).
beta-D-Glucose => beta-D-Glucose 6-phosphate. ATP + beta-D-Glucose <=> ADP + beta-D-Glucose 6-phosphate (R01600, EC 2.7.1.2). Catalysed by glucokinase: glk.
alpha-D-Glucose 6-phosphate <=> beta-D-Glucose 6-phosphate (R02739, EC 5.3.1.9). Catalysed by glucose-6-phosphate isomerase: pgi.
alpha-D-Glucose 6-phosphate <=> beta-D-Fructose 6-phosphate (R02740, EC 5.3.1.9). Catalysed by glucose-6-phosphate isomerase: pgi.
Pyruvate <=> Phosphoenolpyruvate. ATP + Pyruvate + H2O <=> AMP + Phosphoenolpyruvate + Orthophosphate (R00199, EC 2.7.9.2). Catalysed by pyruvate, water dikinase: ppsA (GTU79_14235).
Acetate => Acetyl-CoA. ATP + Acetate + CoA <=> AMP + Diphosphate + Acetyl-CoA (R00235, EC 6.2.1.1). Catalysed by acetyl-CoA synthetase: acs (GTU79_27655).
Acetaldehyde <=> Acetate. Acetaldehyde + NAD+ + H2O <=> Acetate + NADH + H+ (R00710, EC 1.2.1.3). Catalysed by aldehyde dehydrogenase (NAD+): GTU79_04070, GTU79_09830, GTU79_17995.
Acetaldehyde <=> Acetate. Acetaldehyde + NADP+ + H2O <=> Acetate + NADPH + H+ (R00711, EC 1.2.1.-). Catalysed by aldehyde dehydrogenase: GTU79_00150.
(S)-Lactate <=> Pyruvate. (S)-Lactate + NAD+ <=> Pyruvate + NADH + H+ (R00703, EC 1.1.1.27). Catalysed by L-lactate dehydrogenase: GTU79_18135.
Ethanol <=> Acetaldehyde. Ethanol + NADP+ <=> Acetaldehyde + NADPH + H+ (R00746, EC 1.1.1.2). Catalysed by alcohol dehydrogenase (NADP+): GTU79_14615, GTU79_25860, GTU79_27045.
Ethanol <=> Acetaldehyde. Ethanol + NAD+ <=> Acetaldehyde + NADH + H+ (R00754, EC 1.1.1.1). Catalysed by S-(hydroxymethyl)glutathione dehydrogenase / alcohol dehydrogenase: GTU79_18710.
D-Glucose 1-phosphate => alpha-D-Glucose. D-Glucose 1-phosphate + H2O <=> alpha-D-Glucose + Orthophosphate (R00947, EC 3.1.3.10). Catalysed by glucose-1-phosphatase: yihX (GTU79_29375).
D-Glucose 1-phosphate <=> alpha-D-Glucose 6-phosphate (R00959, EC 5.4.2.2). Catalysed by phosphoglucomutase: pgm (GTU79_07565).
D-Glucose => alpha-D-Glucose 6-phosphate. Protein N(pi)-phospho-L-histidine + D-Glucose <=> Protein histidine + alpha-D-Glucose 6-phosphate (R02738, EC 2.7.1.199). Catalysed by sugar PTS system EIIA component: crr (GTU79_20125); glucose PTS system EIICB or EIICBA component: ptsG (GTU79_09265).
Salicin => Salicin 6-phosphate. Protein N(pi)-phospho-L-histidine + Salicin <=> Protein histidine + Salicin 6-phosphate (R04394, EC 2.7.1.-). Catalysed by beta-glucoside (arbutin/salicin/cellobiose) PTS system EIICB component: ascF (GTU79_21620); sugar PTS system EIIA component: crr.
Salicin 6-phosphate => beta-D-Glucose 6-phosphate. Salicin 6-phosphate + H2O <=> Salicyl alcohol + beta-D-Glucose 6-phosphate (R05134, EC 3.2.1.86). Catalysed by 6-phospho-beta-glucosidase: GTU79_11990, GTU79_21615.
Arbutin => Arbutin 6-phosphate. Protein N(pi)-phospho-L-histidine + Arbutin <=> Protein histidine + Arbutin 6-phosphate (R05132, EC 2.7.1.-). Catalysed by beta-glucoside (arbutin/salicin/cellobiose) PTS system EIICB component: ascF; sugar PTS system EIIA component: crr.
Arbutin 6-phosphate => beta-D-Glucose 6-phosphate. Arbutin 6-phosphate + H2O <=> Hydroquinone + beta-D-Glucose 6-phosphate (R05133, EC 3.2.1.86). Catalysed by 6-phospho-beta-glucosidase: GTU79_11990, GTU79_21615.

Name of this pathway: Glycolysis / Gluconeogenesis - Sodalis ligni
KEGG pathway slig00010
Class: Metabolism > Carbohydrate metabolism

Modules complete in this genome:
Glycolysis, core module involving three-carbon compounds (M00002)
Glycolysis (Embden-Meyerhof pathway), glucose => pyruvate (M00001)
Pyruvate oxidation, pyruvate => acetyl-CoA (M00307)
